AGORA2 Acinetobacter sp WC 141: Glutamate metabolism
Organism: Acinetobacter sp WC 141
11 reactions and 13 genes.

- D-Glutamate ⇌ L-glutamate in the cytosol. glutamate racemase (EC 5.1.1.3), encoded by 903915.3.2332.peg or 903915.3.3262.peg.
- 2-Oxoglutarate + L-alanine ⇌ L-glutamate + Pyruvate in the cytosol. L-Alanine Transaminase (EC 2.6.1.2), encoded by 903915.3.3492.peg.
- ATP + L-glutamate + Ammonium → ADP + L-glutamine + H+ + phosphate in the cytosol. Glutamine Synthetase (EC 6.3.1.2), encoded by 903915.3.1567_18.peg.
- L-glutamine + H2O → L-glutamate + Ammonium in the cytosol. glutaminase (EC 1.4.1.13, 1.4.7.1, 3.5.1.2, 3.5.1.38, 4.3.3.6, 6.3.4.2, 6.3.5.2, 6.3.5.4, 6.3.5.5), encoded by 903915.3.46.peg.
- L-glutamate + H2O + NAD+ → 2-Oxoglutarate + H+ + NADH + Ammonium in the cytosol. glutamate dehydrogenase (NAD) (EC 1.4.1.4), encoded by 903915.3.2691.peg.
- 4-Aminobutanoate + 2-Oxoglutarate → L-glutamate + Succinic semialdehyde in the cytosol. 4-aminobutyrate transaminase (EC 2.6.1.19), encoded by ACINWC141_RS12125.
- L-glutamate + H2O + NADP+ ⇌ 2-Oxoglutarate + H+ + NADPH + Ammonium in the cytosol. glutamate dehydrogenase (NADP) (EC 1.4.1.4), encoded by 903915.3.107_8.peg or 903915.3.2691.peg.
- 2 L-glutamate + NADP+ ⇌ 2-Oxoglutarate + L-glutamine + H+ + NADPH in the cytosol. L-Glutamate:NADP+ oxidoreductase (transaminating) (EC 1.4.1.13), encoded by ACINWC141_RS13430 and ACINWC141_RS13435.
- 2-Oxoglutarate + L-glutamine + H+ + NADH → 2 L-glutamate + NAD+ in the cytosol. glutamate synthase (NADH2) (EC 1.4.1.13), encoded by 903915.3.2640_1.peg or 903915.3.2641_2.peg.
- 1-Pyrroline-5-carboxylate + 2 H2O + NAD+ → L-glutamate + H+ + NADH in the cytosol. 1-pyrroline-5-carboxylate dehydrogenase (EC 1.5.1.12), encoded by ACINWC141_RS00950.
- L-Glutamate 5-semialdehyde + H2O + NAD+ → L-glutamate + 2 H+ + NADH in the cytosol. 1-pyrroline-5-carboxylate dehydrogenase (EC 1.5.1.12), encoded by ACINWC141_RS00950.

Genes: ACINWC141_RS12125, 903915.3.3492.peg, 903915.3.1567_18.peg, 903915.3.2691.peg, 903915.3.107_8.peg, 903915.3.46.peg, ACINWC141_RS13430, ACINWC141_RS13435, 903915.3.2332.peg, 903915.3.3262.peg, 903915.3.2640_1.peg, 903915.3.2641_2.peg, ACINWC141_RS00950